Tyrosine, Tryptophan, and Phenylalanine Metabolism in Massilia putida 6NM 7T
Subsystem of EMBL GEMs Massilia putida 6NM 7T, a genome-scale metabolic model of Massilia putida 6NM 7T. It holds 20 reactions and 30 genes.
The model file names no subsystems; reactions are grouped by the subsystem or pathway that their identifiers have in BiGG, VMH, KEGG or MetaCyc, so a group may be only a fragment of its pathway.

1. 3-deoxy-D-arabino-heptulosonate 7-phosphate synthetase, EC 2.5.1.54
   D-Erythrose 4-phosphate + H2O + Phosphoenolpyruvate => 2-Dehydro-3-deoxy-D-arabino-heptonate 7-phosphate + Phosphate  (cytosol)
   Genes: WP_075794904.1 or WP_075796389.1

2. 3-dehydroquinate synthase, EC 4.2.3.4
   2-Dehydro-3-deoxy-D-arabino-heptonate 7-phosphate => 3-Dehydroquinate + Phosphate  (cytosol)
   Genes: WP_083685784.1

3. 3-dehydroquinate dehydratase, irreversible, EC 4.2.1.10
   3-Dehydroquinate => 3-Dehydroshikimate + H2O  (cytosol)
   Genes: WP_075790663.1 or WP_075795918.1 or WP_075796401.1

4. Shikimate dehydrogenase, EC 1.1.1.282
   3-Dehydroshikimate + H+ + NADPH <=> NADP+ + Shikimate  (cytosol)
   Genes: WP_075790662.1 or WP_075790664.1 or WP_075793288.1

5. Shikimate kinase, EC 2.7.1.71
   ATP + Shikimate => ADP + H+ + Shikimate 5-phosphate  (cytosol)

6. 3-phosphoshikimate 1-carboxyvinyltransferase, EC 2.5.1.19
   Phosphoenolpyruvate + Shikimate 5-phosphate <=> 5-O-(1-Carboxyvinyl)-3-phosphoshikimate + Phosphate  (cytosol)
   Genes: WP_075795242.1 or WP_075795243.1

7. Chorismate synthase, EC 4.2.3.5
   5-O-(1-Carboxyvinyl)-3-phosphoshikimate => Chorismate + Phosphate  (cytosol)
   Genes: WP_075791106.1

8. Anthranilate synthase, EC 4.1.3.27
   Chorismate + L-Glutamine => Anthranilate + L-Glutamate + H+ + Pyruvate  (cytosol)
   Genes: WP_083685111.1 or (WP_075794479.1 and WP_075794480.1)

9. Anthranilate phosphoribosyltransferase, EC 2.4.2.18
   Anthranilate + 5-Phospho-alpha-D-ribose 1-diphosphate => Diphosphate + N-(5-Phospho-D-ribosyl)anthranilate  (cytosol)
   Genes: WP_075793212.1 or WP_075794478.1

10. Phosphoribosylanthranilate isomerase (irreversible), EC 5.3.1.24
   N-(5-Phospho-D-ribosyl)anthranilate => 1-(2-Carboxyphenylamino)-1-deoxy-D-ribulose 5-phosphate  (cytosol)
   Genes: WP_075792693.1

11. Indole-3-glycerol-phosphate synthase, EC 4.1.1.48
   1-(2-Carboxyphenylamino)-1-deoxy-D-ribulose 5-phosphate + H+ => C'-(3-Indolyl)-glycerol 3-phosphate + CO2 + H2O  (cytosol)
   Genes: WP_075794476.1

12. Tryptophan synthase (indoleglycerol phosphate), EC 4.2.1.20
   C'-(3-Indolyl)-glycerol 3-phosphate + L-Serine => Glyceraldehyde 3-phosphate + H2O + L-Tryptophan  (cytosol)
   Genes: WP_075792691.1 and WP_075792692.1

13. Tryptophan synthase (indoleglycerol phosphate), EC 4.2.1.20
   C'-(3-Indolyl)-glycerol 3-phosphate => Glyceraldehyde 3-phosphate + Indole  (cytosol)
   Genes: WP_075792691.1

14. Tryptophan synthase (indole), EC 4.2.1.20
   Indole + L-Serine => H2O + L-Tryptophan  (cytosol)
   Genes: WP_075792692.1

15. Phenylalanine transaminase, EC 2.6.1.9
   2-Oxoglutarate + L-Phenylalanine <=> L-Glutamate + Phenylpyruvate  (cytosol)
   Genes: WP_075791793.1 or WP_075792097.1 or WP_075792350.1 or WP_075792524.1 or WP_075795241.1 or WP_075795452.1 or WP_075795534.1 or WP_075796065.1

16. Tyrosine transaminase, EC 2.6.1.1, 2.6.1.5, 2.6.1.57
   2-Oxoglutarate + L-Tyrosine <=> 3-(4-Hydroxyphenyl)pyruvate + L-Glutamate  (cytosol)
   Genes: WP_075791793.1 or WP_075792097.1 or WP_075792524.1 or WP_075795241.1 or WP_075795534.1 or WP_075796065.1

17. Indolepyruvate ferredoxin oxidoreductase (phenylpyvurate)
   CoA + Phenylpyruvate + Ferredoxin (oxidized form 4:2) <=> CO2 + H+ + Phenylacetyl-CoA + Ferredoxin (reduced form 4:2)  (cytosol)

18. Chorismate mutase, EC 5.4.99.5
   Chorismate => Prephenate  (cytosol)
   Genes: WP_075795240.1

19. Prephenate dehydrogenase, EC 1.3.1.12
   NAD+ + Prephenate => 3-(4-Hydroxyphenyl)pyruvate + CO2 + NADH  (cytosol)
   Genes: WP_075795242.1

20. Prephenate dehydratase, EC 4.2.1.91
   H+ + Prephenate => CO2 + H2O + Phenylpyruvate  (cytosol)
   Genes: WP_075795240.1

Genes: WP_075793212.1, WP_075794478.1, WP_083685111.1, WP_075794479.1, WP_075794480.1, WP_075795240.1, WP_075791106.1, WP_075794904.1, WP_075796389.1, WP_083685784.1, WP_075790663.1, WP_075795918.1, WP_075796401.1, WP_075794476.1, WP_075791793.1, WP_075792097.1, WP_075792350.1, WP_075792524.1, WP_075795241.1, WP_075795452.1, WP_075795534.1, WP_075796065.1, WP_075795242.1, WP_075792693.1, WP_075795243.1, WP_075790662.1, WP_075790664.1, WP_075793288.1, WP_075792691.1, WP_075792692.1